L-phenylalanine degradation in Paracoccus onubensis

Class: Amino-acid degradation. Proteins placed by automatic annotation (unreviewed entries).

Other members. Genes: fahA (D3P04_01080, A0A418T838)
